# apparent mineralocorticoid excess syndrome pathway

Organism: Ictidomys tridecemlineatus
Source: Rat Genome Database Pathway Ontology annotations
Evidence codes: ISO sequence orthology

An autosomal recessive condition resulting from alterations in steroid metabolism due to defects in HSD11B2 gene.

Genes annotated directly: ISO from SMPDB (6):
- Akr1d1 (aldo-keto reductase family 1 member D1)
- Cyp11a1 (cytochrome P450 family 11 subfamily A member 1)
- Cyp17a1 (cytochrome P450 family 17 subfamily A member 1)
- Cyp21a2 (cytochrome P450 family 21 subfamily A member 2)
- Hsd11b1 (hydroxysteroid 11-beta dehydrogenase 1)
- Hsd11b2 (hydroxysteroid 11-beta dehydrogenase 2)

Identifier: PW:0002466
Parent terms: is a inborn error of steroid metabolism pathway
